# MIRBASE_MIR5741

Organism: Gossypium raimondii
Source: PlantGSEA

Predicted targets of miR5741

Genes (29):
Gorai.001G017300, Gorai.001G155800, Gorai.002G021200, Gorai.002G124900, Gorai.002G177700, Gorai.003G098100, Gorai.004G135900, Gorai.005G100400, Gorai.005G143700, Gorai.005G228000, Gorai.006G090100, Gorai.006G242700, Gorai.006G265500, Gorai.007G067300, Gorai.007G115100, Gorai.008G118400, Gorai.008G125600, Gorai.009G025800, Gorai.009G172300, Gorai.009G273800, Gorai.009G355000, Gorai.009G394300, Gorai.010G020300, Gorai.011G261100, Gorai.012G011900,
Gorai.012G157800, Gorai.012G184600, Gorai.013G089300, Gorai.013G092300
